Bacillus anthracis PR09-1

Carbohydrate-active enzymes of this genome, by CAZy family (locus or protein name [GenBank protein]).
Taxonomy ID: 1392
Lineage: cellular organisms; Bacteria; Bacillati; Bacillota; Bacilli; Caryophanales; Bacillaceae; Bacillus; Bacillus cereus group
Glycoside Hydrolases (GH) in 26 proteins; GlycosylTransferases (GT) in 44 proteins; Polysaccharide Lyases (PL) in 1 proteins; Carbohydrate Esterases (CE) in 11 proteins; Auxiliary Activitys (AA) in 2 proteins; Carbohydrate-Binding Modules (CBM) in 15 proteins

GH4 (1): AOD67_26510 [ANR49985.1]
GH8 (1): AOD67_13200 [ANR47490.1]
GH13 (5): AOD67_03435 [ANR45713.1]; AOD67_02070 [ANR45469.1]; AOD67_06010 [ANR46176.1]; AOD67_20545 [ANR48873.1]; AOD67_17275 [ANR48243.1]
GH18 (1): AOD67_18725 [ANR48523.1]
GH18+CBM2 (1): AOD67_02140 [ANR45483.1]
GH23 (1): AOD67_08590 [ANR46657.1]
GH25 (3): AOD67_13830 [ANR47607.1]; AOD67_02625 [ANR45576.1]; AOD67_17050 [ANR48199.1]
GH32 (1): AOD67_04150 [ANR45827.1]
GH73 (1): AOD67_09110 [ANR46744.1]
GH113 (1): AOD67_16215 [ANR50356.1]
GH126 (1): AOD67_26580 [ANR49999.1]
GH170 (3): AOD67_04490 [ANR45893.1]; AOD67_04315 [ANR45859.1]; AOD67_04345 [ANR45865.1]
GHnc (1): AOD67_09835 [ANR46876.1]
GT1 (2): AOD67_10380 [ANR46975.1]; AOD67_13040 [ANR47460.1]
GT2 (8): AOD67_08560 (fragment) [ANR46652.1]; AOD67_08155 [ANR46578.1]; AOD67_06260 [ANR46223.1]; AOD67_08530 (fragment) [ANR46648.1]; AOD67_11295 [ANR47140.1]; AOD67_06280 [ANR46227.1]; AOD67_27630 [ANR50202.1]; AOD67_27665 [ANR50209.1]
GT2+GT2 (6): AOD67_02735 [ANR45597.1]; AOD67_17425 [ANR48271.1]; AOD67_14865 [ANR47800.1]; AOD67_02715 [ANR50270.1]; AOD67_14840 [ANR47796.1]; AOD67_14855 [ANR47799.1]
GT4 (7): AOD67_08160 [ANR46579.1]; AOD67_07890 [ANR46527.1]; AOD67_27595 [ANR50195.1]; AOD67_26845 (fragment) [ANR50050.1]; AOD67_26865 [ANR50054.1]; AOD67_26860 [ANR50053.1]; AOD67_24330 [ANR49595.1]
GT4+GT4 (1): AOD67_26840 (fragment) [ANR50049.1]
GT5 (1): AOD67_24845 [ANR50399.1]
GT26 (2): AOD67_14140 [ANR47664.1]; AOD67_27590 [ANR50194.1]
GT28 (3): AOD67_02755 [ANR45601.1]; AOD67_19680 [ANR50369.1]; AOD67_21740 [ANR49102.1]
GT35 (1): AOD67_24840 [ANR49693.1]
GT51 (6): AOD67_07965 [ANR46542.1]; AOD67_11625 [ANR47203.1]; AOD67_02995 [ANR45631.1]; AOD67_05590 [ANR46097.1]; AOD67_07485 [ANR46455.1]; AOD67_27360 [ANR50150.1]
GT119 (4): AOD67_19685 [ANR48709.1]; AOD67_20195 [ANR48807.1]; AOD67_21280 [ANR49012.1]; AOD67_06255 [ANR46222.1]
GT121 (1): AOD67_08150 [ANR46577.1]
GTnc (2): AOD67_08545 [ANR46650.1]; AOD67_17400 (fragment) [ANR48266.1]
PLnc (1): AOD67_26835 [ANR50048.1]
CE4 (9): AOD67_09200 [ANR46760.1]; AOD67_09860 [ANR46880.1]; AOD67_14480 [ANR47728.1]; AOD67_00810 [ANR45267.1]; AOD67_02335 [ANR45520.1]; AOD67_09795 [ANR46869.1]; AOD67_19155 [ANR48606.1]; AOD67_17885 [ANR48362.1]; AOD67_26485 [ANR49980.1]
CE9 (1): AOD67_20755 [ANR50376.1]
CE14 (1): AOD67_07885 [ANR46526.1]
AA10 (1): AOD67_13945 [ANR47628.1]
AA10+CBM5 (1): AOD67_13775 [ANR47598.1]
CBM34+GH13 (1): AOD67_20540 [ANR48872.1]
CBM41+CBM48+GH13 (1): AOD67_13460 [ANR47537.1]
CBM48+GH13 (1): AOD67_24860 [ANR49696.1]
CBM50 (4): AOD67_07610 [ANR46476.1]; AOD67_07645 [ANR46483.1]; AOD67_22790 [ANR49301.1]; AOD67_22625 [ANR49269.1]
CBM50+CBM50 (1): AOD67_18905 [ANR48559.1]
CBM50+CBM50+GH18 (1): AOD67_17835 [ANR48352.1]
CBM68+CBM48+GH13 (1): AOD67_24030 [ANR49537.1]
CBM92 (1): AOD67_16050 [ANR48016.1]